# ZXDA
Organism: Homo sapiens
Evidence: text mining, prediction, high-throughput screens or automatic expansion of pathway diagrams; not curated as such by hand
Identifier: P98168
Protein name: Zinc finger X-linked protein ZXDA

Text-mined or predicted regulation:
1. ZNF263 (Zinc finger protein 263) regulates transcription of ZXDA [PAZAR, DoRothEA confidence D; PMID 19887448]
2. Transcription factors without a cited paper, each regulates transcription of ZXDA: CTCF, E2F4, EGR1, GATA2, STAT1, TFAP2C, VDR [PAZAR, DoRothEA confidence D]